A KEGG organism pathway
Organism: Stutzerimonas zhaodongensis (Prokaryotes > Bacteria > other Gammaproteobacteria > Stutzerimonas)
The steps and any description are KEGG's general ones. This genome's genes are matched to them by orthology.

[Genes]
rpoB (KQ248_00885): DNA-directed RNA polymerase subunit beta [K03043; EC 2.7.7.6]
rpoC (KQ248_00880): DNA-directed RNA polymerase subunit beta' [K03046; EC 2.7.7.6]
rpoA (KQ248_00725): DNA-directed RNA polymerase subunit alpha [K03040; EC 2.7.7.6]
rpoZ (KQ248_01885): DNA-directed RNA polymerase subunit omega [K03060; EC 2.7.7.6]

Name of this pathway: RNA polymerase - Stutzerimonas zhaodongensis
KEGG pathway pzd03020
Class: Genetic Information Processing > Transcription
